7-cyano-7-deazaguanine biosynthesis in Ureibacillus terrenus

Class: Purine metabolism. Proteins placed by automatic annotation (unreviewed entries).

Member: 6-carboxytetrahydropterin synthase (EC 4.1.2.50). Genes: queD (FKZ59_12960, A0A540UX43)
  7,8-dihydroneopterin 3'-triphosphate + H2O = 6-carboxy-5,6,7,8-tetrahydropterin + triphosphate + acetaldehyde + 2 H(+) [RHEA:27966]
Member: 7-carboxy-7-deazaguanine synthase (EC 4.3.99.3). Genes: queE (FKZ59_12955, A0A540UX12)
  6-carboxy-5,6,7,8-tetrahydropterin + H(+) = 7-carboxy-7-carbaguanine + NH4(+) [RHEA:27974]
Member: 7-cyano-7-deazaguanine synthase (EC 6.3.4.20). Genes: queC (FKZ59_12965, A0A540UX15)
  7-carboxy-7-carbaguanine + NH4(+) + 2 ATP = 7-cyano-7-carbaguanine + 2 AMP + 2 diphosphate + 2 H(+) [RHEA:27982]
